Secondary metabolism > phenolics > flavonoid biosynthesis > flavonol glycosides > flavonol 3-O-glycosyltransferase
Punica granatum, MapMan bin assignment (PLAZA 5.0)

Identifier: 9.2.2.7.1
Parent bin: Secondary metabolism > phenolics > flavonoid biosynthesis > flavonol glycosides

Genes assigned to this bin (4):
PGR042G3482, PGR042G3713, PGR142G1459, PGR142G4128
